O-Antigen repeat unit biosynthesis - Brevibacterium sp. CS2
KEGG pathway bri00542
Organism: Brevibacterium sp. CS2 (Prokaryotes > Bacteria > Actinomycetota > Brevibacterium)
The steps and any description are KEGG's general ones. This genome's genes are matched to them by orthology.
Class: Metabolism > Glycan biosynthesis and metabolism

O-antigen is a repetitive glycan polymer synthesized as the most variable part in the lipopolysaccharide (LPS) biosynthesis (map00541). Structural diversity of O-antigen repeat units results from genetic diversity as summarized here for completely sequenced Escherichia coli genomes, many of which are for pathogenic strains.

## Genes
FDF13_09390: undecaprenyl/decaprenyl-phosphate alpha-N-acetylglucosaminyl 1-phosphate transferase [K02851; EC 2.7.8.33, 2.7.8.35]
